Long day regulated expression of florigens

Organism: Lactuca sativa
Source: Plant Reactome R-LSA-8934036; GO: inflorescence development (GO:0010229)

Inferred computationally, by protein orthology, from the curated rice pathway; names of forms and residue numbers follow that pathway's proteins.

Parent pathway: Inflorescence development

Steps (the source gives no order; links and order are inferred where one step's product is used by another):

Reaction 1: Expression of PhyB under long day photoperiod
Outputs: gene-LSAT_1X41100
Compartment: nucleoplasm
Positive regulators: Long day Photoperiod
Next: step 2, step 4

Reaction 2: Expression of Hd1 under long day photoperiod
Outputs: gene-LSAT_2X86121
Compartment: nucleoplasm
Inhibited by: gene-LSAT_1X41100 | HDR1:OSK4 | Homologues of COP1 | Hd1:Ghd7
Where:
  HDR1:OSK4 = complex of Ghost homologue of HDR1, Homologues of OSK4
  Homologues of OSK4 = any of gene-LSAT_3X99781, gene-LSAT_2X89321, gene-LSAT_5X21601
  Homologues of COP1 = any of gene-LSAT_5X123420, gene-LSAT_7X14480, gene-LSAT_4X62980
  Hd1:Ghd7 = complex of Ghost homologue of Ghd7, gene-LSAT_2X86121
Next: step 3

Reaction 3: Formation of OsHAPL1:DTH8:Hd1 regulatory complex
Reaction: gene-LSAT_2X65440 + gene-LSAT_2X86121 + gene-LSAT_4X29881 → OsHAPL1:DTH8:Hd1
Compartment: nucleoplasm
Where:
  OsHAPL1:DTH8:Hd1 = complex of gene-LSAT_2X65440, gene-LSAT_2X86121, gene-LSAT_4X29881

Reaction 4: Expression of COL13
Outputs: gene-LSAT_9X4901
Compartment: nucleoplasm
Positive regulators: gene-LSAT_1X41100

Reaction 5: Formation of EMF2B and VIL2 complex
Reaction: Homologues of EMF2B + gene-LSAT_8X93421 → EMF2B:VIL2
Compartment: nucleoplasm
Where:
  Homologues of EMF2B = any of gene-LSAT_8X9821, gene-LSAT_2X127041
  EMF2B:VIL2 = complex of Homologues of EMF2B, gene-LSAT_8X93421

Genes (14): gene-LSAT_1X41100, gene-LSAT_2X127041, gene-LSAT_2X65440, gene-LSAT_2X86121, gene-LSAT_2X89321, gene-LSAT_3X99781, gene-LSAT_4X29881, gene-LSAT_4X62980, gene-LSAT_5X123420, gene-LSAT_5X21601, gene-LSAT_7X14480, gene-LSAT_8X93421, gene-LSAT_8X9821, gene-LSAT_9X4901